A KEGG organism pathway
Organism: Thioflavicoccus mobilis (Prokaryotes > Bacteria > other Gammaproteobacteria > Thioflavicoccus)
Projected from a reference pathway through KEGG orthologs, so not all of it need apply to this organism.

[Reactions]
* UDP-glucose <=> UDP-glucuronate. UDP-glucose + H2O + 2 NAD+ <=> UDP-glucuronate + 2 NADH + 2 H+ (R00286, EC 1.1.1.22). Catalysed by UDPglucose 6-dehydrogenase: Thimo_2879.
* D-Glucose 1-phosphate => UDP-glucose. UTP + D-Glucose 1-phosphate <=> Diphosphate + UDP-glucose (R00289, EC 2.7.7.9). Catalysed by UTP--glucose-1-phosphate uridylyltransferase: Thimo_1713.
* D-Ribulose 5-phosphate <=> D-Xylulose 5-phosphate (R01529, EC 5.1.3.1). Catalysed by ribulose-phosphate 3-epimerase: Thimo_3652.
* D-Ribulose <=> D-Ribulose 5-phosphate. ATP + D-Ribulose <=> ADP + D-Ribulose 5-phosphate (R01526, EC 2.7.1.47). Catalysed by D-ribulokinase: Thimo_3603.

Name of this pathway: Pentose and glucuronate interconversions - Thioflavicoccus mobilis
KEGG pathway tmb00040
Class: Metabolism > Carbohydrate metabolism
